Leucobacter sp. isolate H4 (Dengtongchu/Genome-metabolic-model): Fatty Acid Degradation
Organism: Leucobacter sp.
6 reactions and 6 genes.
The model file names no subsystems; reactions are grouped by the subsystem or pathway that their identifiers have in BiGG, VMH, KEGG or MetaCyc, so a group may be only a fragment of its pathway.

1. Acyl-CoA dehydrogenase (butanoyl-CoA) (ACOAD1), EC 1.3.1.44, 1.3.1.9, 1.3.99.2
   Crotonoyl-CoA + H+ + NADH -> Butanoyl-CoA + NAD+  (cytosol)
   Genes: XPP25788_1 or XPP27793_1

2. Acyl-CoA dehydrogenase (hexanoyl-CoA) (ACOAD2), EC 1.3.1.44
   H+ + Trans-Hex-2-enoyl-CoA + NADH <-> Hexanoyl-CoA (n-C6:0CoA) + NAD+  (cytosol)

3. Acyl-CoA dehydrogenase (octanoyl-CoA) (ACOAD3), EC 1.3.99.3
   NAD+ + Octanoyl-CoA (n-C8:0CoA) <-> H+ + NADH + Trans-Oct-2-enoyl-CoA  (cytosol)

4. Fatty acid  CoA ligase  tetradecanoate (FACOAL140)
   ATP + CoA + Tetradecanoate (n-C14:0) -> AMP + Diphosphate + Tetradecanoyl-CoA (n-C14:0CoA)  (cytosol)
   Genes: XPP26030_1 or XPP27376_1

5. 3 hydroxyacyl CoA dehydratase  3 hydroxybutanoyl CoA (HBCE)
   (S)-3-Hydroxybutanoyl-CoA <-> (R)-3-Hydroxybutyryl-CoA  (cytosol)
   Genes: XPP25915_1

6. HBCH
   (S)-3-Hydroxybutanoyl-CoA + 4 H+ -> Crotonyl-CoA + H2O  (cytosol)
   Genes: XPP26062_1